Aromatic amino acid biosynthesis in Agrobacterium fabrum C58

Genome GCF_000092025.1 (Alphaproteobacteria); 17 of 23 orthologous groups present.

- AroG2, 3-deoxy-D-arabino-heptulosonate 7-phosphate (DAHP) synthase (COG3200; EC 2.5.1.54): ATU_RS07905 (WP_010971738.1, 458 aa)
  D-erythrose 4-phosphate + phosphoenolpyruvate + H2O = 7-phospho-2-dehydro-3-deoxy-D-arabino-heptonate + phosphate
- AroB, 3-dehydroquinate synthetase (COG0337; EC 4.2.3.4): ATU_RS16835 (WP_010973197.1, 377 aa)
  7-phospho-2-dehydro-3-deoxy-D-arabino-heptonate = 3-dehydroquinate + phosphate
- AroQ, 3-dehydroquinate dehydratase (COG0757; EC 4.2.1.10): ATU_RS06570 (WP_006312617.1, 145 aa), ATU_RS21245 (WP_010973935.1, 147 aa)
  3-dehydroquinate = 3-dehydroshikimate + H2O
- AroE, Shikimate 5-dehydrogenase (COG0169; EC 1.1.1.25): ATU_RS00015 (WP_010970592.1, 286 aa), ATU_RS20100 (WP_010973723.1, 282 aa), ATU_RS21250 (WP_010973936.1, 289 aa)
  shikimate + NADP(+) = 3-dehydroshikimate + NADPH + H(+)
- AroK, Shikimate kinase (COG0703; EC 2.7.1.71): ATU_RS16840 (WP_006310360.1, 193 aa)
  shikimate + ATP = 3-phosphoshikimate + ADP + H(+)
- AroA, 5-enolpyruvylshikimate-3-phosphate synthase (COG0128; EC 2.5.1.19): ATU_RS03145 (WP_010971031.1, 425 aa)
  3-phosphoshikimate + phosphoenolpyruvate = 5-O-(1-carboxyvinyl)-3-phosphoshikimate + phosphate
- AroC, Chorismate synthase (COG0082; EC 4.2.3.5): ATU_RS03715 (WP_010971124.1, 365 aa)
  5-O-(1-carboxyvinyl)-3-phosphoshikimate = chorismate + phosphate
- PheA, Chorismate mutase (COG1605; EC 5.4.99.5): ATU_RS13145 (WP_006310875.1, 105 aa)
  chorismate = prephenate
- PheA2, Prephenate dehydratase (COG0077; EC 4.2.1.51): ATU_RS00480 (WP_010970653.1, 287 aa)
  prephenate + H(+) = 3-phenylpyruvate + CO2 + H2O
- TyrA, Prephenate dehydrogenase (COG0287; EC 1.3.1.12): ATU_RS16765 (WP_010973185.1, 309 aa)
  prephenate + NAD(+) = 3-(4-hydroxyphenyl)pyruvate + CO2 + NADH
- TrpE, Anthranilate/para-aminobenzoate synthases component I (COG0147): ATU_RS08220 (WP_035258604.1, 385 aa), ATU_RS11170 (WP_010972199.1, 729 aa)
- PabA, Anthranilate/para-aminobenzoate synthase component II (glutamine amidotransferase) (COG0512): ATU_RS11170 (WP_010972199.1, 729 aa)
- TrpD, Anthranilate phosphoribosyltransferase glycosyltransferase domain (COG0547; EC 2.4.2.18): ATU_RS08260 (WP_010971800.1, 342 aa), ATU_RS18255 (WP_010973427.1, 489 aa)
  N-(5-phospho-beta-D-ribosyl)anthranilate + diphosphate = 5-phospho-alpha-D-ribose 1-diphosphate + anthranilate
- TrpF, Phosphoribosylanthranilate isomerase (COG0135; EC 5.3.1.24): ATU_RS00085 (WP_010970605.1, 220 aa)
  N-(5-phospho-beta-D-ribosyl)anthranilate = 1-(2-carboxyphenylamino)-1-deoxy-D-ribulose 5-phosphate
- TrpC, Indole-3-glycerol phosphate synthase (COG0134; EC 4.1.1.48): ATU_RS08265 (WP_006314425.1, 271 aa)
  1-(2-carboxyphenylamino)-1-deoxy-D-ribulose 5-phosphate + H(+) = (1S,2R)-1-C-(indol-3-yl)glycerol 3-phosphate + CO2 + H2O
- TrpA, Tryptophan synthase alpha chain (COG0159; EC 4.2.1.20): ATU_RS00095 (WP_010970607.1, 279 aa)
  (1S,2R)-1-C-(indol-3-yl)glycerol 3-phosphate + L-serine = D-glyceraldehyde 3-phosphate + L-tryptophan + H2O
- TrpB, Tryptophan synthase beta chain (COG0133; EC 4.2.1.20): ATU_RS00090 (WP_010970606.1, 406 aa)
  (1S,2R)-1-C-(indol-3-yl)glycerol 3-phosphate + L-serine = D-glyceraldehyde 3-phosphate + L-tryptophan + H2O
Not found in this genome: AroGA (COG2876), AroG1 (COG0722), AroD (COG0710), AroK2 (COG1685), AroH (COG4401), TrpB2 (COG1350)
